Phenylalanine, tyrosine and tryptophan biosynthesis in Firmicutes bacterium CAG:176 (metagenomic species pangenome msp_0306)
Subsystem of Gut microbiome atlas model msp_0306, a genome-scale metabolic model of Firmicutes bacterium CAG:176 (metagenomic species pangenome msp_0306). It holds 14 reactions.
The model file names no subsystems; reactions are grouped by the subsystem or pathway that their identifiers have in BiGG, VMH, KEGG or MetaCyc, so a group may be only a fragment of its pathway.

1. L-Serine hydro-lyase (adding indoleglycerol-phosphate) (rxn00474), EC 4.2.1.20
   L-Serine + indol -> H2O + L-Tryptophan  (cytosol)

2. L-Arogenate hydro-lyase (decarboxylating) (rxn00490), EC 4.2.1.51, 4.2.1.91
   H+ + Pretyrosine -> H2O + CO2 + L-Phenylalanine  (cytosol)

3. Phosphoenolpyruvate:D-erythrose-4-phosphate (rxn01332), EC 2.5.1.54, 4.1.2.15
   H2O + Phosphoenolpyruvate + D-Erythrose4-phosphate -> Phosphate + H+ + DAHP  (cytosol)

4. 2-Dehydro-3-deoxy-D-arabino-heptonate 7-phosphate phosphate-lyase (rxn02212), EC 4.2.3.4, 4.6.1.3
   DAHP -> Phosphate + H+ + 5-Dehydroquinate  (cytosol)

5. 3-Dehydroquinate hydro-lyase (rxn02213), EC 4.2.1.10
   5-Dehydroquinate -> H2O + 3-Dehydroshikimate  (cytosol)

6. Shikimate:NADP+ 5-oxidoreductase (rxn01740), EC 1.1.1.25, 1.1.1.282
   NADP + Shikimate <-> NADPH + H+ + 3-Dehydroshikimate  (cytosol)

7. (1S,2R)-1-C-(indol-3-yl)glycerol 3-phosphate (rxn01682), EC 4.1.2.8, 4.2.1.20
   Glyceraldehyde3-phosphate + indol -> Indoleglycerol phosphate  (cytosol)

8. ATP:shikimate 3-phosphotransferase (rxn01739), EC 2.7.1.71
   ATP + Shikimate -> ADP + 3-phosphoshikimate  (cytosol)

9. Phosphoenolpyruvate:3-phosphoshikimate (rxn02476), EC 2.5.1.19
   Phosphoenolpyruvate + 3-phosphoshikimate <-> Phosphate + H+ + 5-O--1-Carboxyvinyl-3-phosphoshikimate  (cytosol)

10. 5-O-(1-Carboxyvinyl)-3-phosphoshikimate phosphate-lyase (rxn01255), EC 4.2.3.5
   5-O--1-Carboxyvinyl-3-phosphoshikimate -> Phosphate + H+ + Chorismate  (cytosol)

11. Chorismate pyruvate-lyase (amino-accepting) (rxn00726), EC 4.1.3.27
   NH3 + Chorismate -> H2O + Pyruvate + H+ + Anthranilate  (cytosol)

12. Chorismate pyruvate-lyase (amino-accepting) (rxn00727), EC 4.1.3.27
   L-Glutamine + Chorismate -> Pyruvate + L-Glutamate + H+ + Anthranilate  (cytosol)

13. Chorismate pyruvatemutase (rxn01256), EC 5.4.99.5
   Chorismate -> Prephenate  (cytosol)

14. Prephenate hydro-lyase (decarboxylating) (rxn01000), EC 4.2.1.51, 4.2.1.91
   H+ + Prephenate -> H2O + CO2 + Phenylpyruvate  (cytosol)